A KEGG organism pathway
Organism: Marinitoga aeolica (Prokaryotes > Bacteria > Thermotogota > Marinitoga)
Genes are placed on KEGG's reference pathway by orthology. The organism may not use every step.
Only part of this genome's gene assignments is listed here.

Reactions:
  GTP => Formamidopyrimidine nucleoside triphosphate. GTP + H2O <=> Formamidopyrimidine nucleoside triphosphate (R00428, EC 3.5.4.16). Catalysed by GTP cyclohydrolase IB: JRV97_09950.
  Formamidopyrimidine nucleoside triphosphate => 2,5-Diaminopyrimidine nucleoside triphosphate. Formamidopyrimidine nucleoside triphosphate + H2O <=> 2,5-Diaminopyrimidine nucleoside triphosphate + Formate (R05046, EC 3.5.4.16). Catalysed by GTP cyclohydrolase IB: JRV97_09950.
  2,5-Diaminopyrimidine nucleoside triphosphate <=> 2,5-Diamino-6-(5'-triphosphoryl-3',4'-trihydroxy-2'-oxopentyl)-amino-4-oxopyrimidine (R05048, EC 3.5.4.16). Catalysed by GTP cyclohydrolase IB: JRV97_09950.
  2,5-Diamino-6-(5'-triphosphoryl-3',4'-trihydroxy-2'-oxopentyl)-amino-4-oxopyrimidine => 7,8-Dihydroneopterin 3'-triphosphate. 7,8-Dihydroneopterin 3'-triphosphate + H2O <=> 2,5-Diamino-6-(5'-triphosphoryl-3',4'-trihydroxy-2'-oxopentyl)-amino-4-oxopyrimidine (R04639, EC 3.5.4.16). Catalysed by GTP cyclohydrolase IB: JRV97_09950.
  6-(Hydroxymethyl)-7,8-dihydropterin => 6-Hydroxymethyl-7,8-dihydropterin diphosphate. ATP + 6-(Hydroxymethyl)-7,8-dihydropterin <=> AMP + 6-Hydroxymethyl-7,8-dihydropterin diphosphate (R03503, EC 2.7.6.3). Catalysed by 2-amino-4-hydroxy-6-hydroxymethyldihydropteridine diphosphokinase: folK (JRV97_09940).
  6-(Hydroxymethyl)-7,8-dihydropterin => Dihydropteroate. 6-(Hydroxymethyl)-7,8-dihydropterin + 4-Aminobenzoate <=> Dihydropteroate + H2O (R03066, EC 2.5.1.15). Catalysed by dihydropteroate synthase: folP (JRV97_09945).
  6-Hydroxymethyl-7,8-dihydropterin diphosphate => Dihydropteroate. 6-Hydroxymethyl-7,8-dihydropterin diphosphate + 4-Aminobenzoate <=> Diphosphate + Dihydropteroate (R03067, EC 2.5.1.15). Catalysed by dihydropteroate synthase: folP.
  GTP => 2,5-Diamino-6-(5-phospho-D-ribosylamino)pyrimidin-4(3H)-one. GTP + 4 H2O <=> Formate + 2,5-Diamino-6-(5-phospho-D-ribosylamino)pyrimidin-4(3H)-one + 2 Orthophosphate (R00425, EC 3.5.4.25). Catalysed by 3,4-dihydroxy 2-butanone 4-phosphate synthase / GTP cyclohydrolase II: JRV97_00565.
  7,8-Dihydroneopterin 3'-triphosphate => 6-Carboxy-5,6,7,8-tetrahydropterin. 7,8-Dihydroneopterin 3'-triphosphate + H2O <=> 6-Carboxy-5,6,7,8-tetrahydropterin + Acetaldehyde + Triphosphate (R09959, EC 4.1.2.50). Catalysed by 6-pyruvoyltetrahydropterin/6-carboxytetrahydropterin synthase: queD (JRV97_09955).
  7,8-Dihydroneopterin 3'-triphosphate => 6-Pyruvoyltetrahydropterin. 7,8-Dihydroneopterin 3'-triphosphate <=> 6-Pyruvoyltetrahydropterin + Triphosphate (R04286, EC 4.2.3.12). Catalysed by 6-pyruvoyltetrahydropterin/6-carboxytetrahydropterin synthase: queD.
  GTP => (8S)-3',8-Cyclo-7,8-dihydroguanosine 5'-triphosphate. GTP + S-Adenosyl-L-methionine + Reduced acceptor <=> (8S)-3',8-Cyclo-7,8-dihydroguanosine 5'-triphosphate + 5'-Deoxyadenosine + L-Methionine + Acceptor (R09394, EC 4.1.99.22). Catalysed by GTP 3',8-cyclase: moaA (JRV97_07905).
  (8S)-3',8-Cyclo-7,8-dihydroguanosine 5'-triphosphate => Precursor Z. (8S)-3',8-Cyclo-7,8-dihydroguanosine 5'-triphosphate + H2O <=> Precursor Z + Diphosphate (R11372, EC 4.6.1.17). Catalysed by cyclic pyranopterin monophosphate synthase: moaC (JRV97_07900).
  Molybdoenzyme molybdenum cofactor => Cytidylyl molybdenum cofactor. Molybdoenzyme molybdenum cofactor + CTP <=> Cytidylyl molybdenum cofactor + Diphosphate (R11582, EC 2.7.7.76). Catalysed by molybdenum cofactor cytidylyltransferase: JRV97_04575.
  Chorismate => 4-Amino-4-deoxychorismate. Chorismate + L-Glutamine <=> 4-Amino-4-deoxychorismate + L-Glutamate (R01716, EC 2.6.1.85). Catalysed by para-aminobenzoate synthetase component II: JRV97_04525; para-aminobenzoate synthetase component I: pabB (JRV97_04520).
  4-Amino-4-deoxychorismate => 4-Aminobenzoate. 4-Amino-4-deoxychorismate <=> 4-Aminobenzoate + Pyruvate (R05553, EC 4.1.3.38). Catalysed by 4-amino-4-deoxychorismate lyase: JRV97_04515.

The pathway described above: Folate biosynthesis - Marinitoga aeolica
KEGG pathway maeo00790
Class: Metabolism > Metabolism of cofactors and vitamins
